One subsystem of EMBL GEMs Microbacterium luticocti DSM 19459, a genome-scale metabolic model of Microbacterium luticocti DSM 19459: 3 reactions and 5 genes.
The model file names no subsystems; reactions are grouped by the subsystem or pathway that their identifiers have in BiGG, VMH, KEGG or MetaCyc, so a group may be only a fragment of its pathway.

1. Hydroxyacylglutathione hydrolase, EC 3.1.2.6
   H2O + (R)-S-Lactoylglutathione → Reduced glutathione + H+ + D-Lactate  (cytosol)
   Genes: WP_051191726.1

2. Methylglyoxal synthase, EC 4.2.3.3
   Dihydroxyacetone phosphate → Methylglyoxal + Phosphate  (cytosol)
   Genes: WP_029144800.1 (can also be spontaneous)

3. Aldose reductase (methylglyoxal), EC 1.1.1.-
   H+ + Methylglyoxal + Nicotinamide adenine dinucleotide phosphate - reduced → Acetol + Nicotinamide adenine dinucleotide phosphate  (cytosol)
   Genes: WP_029144616.1 or WP_029144635.1 or WP_029144756.1

Subsystem: Methylglyoxal Metabolism